Coenzyme A biosynthesis in Roseovarius mucosus

Class: Cofactor biosynthesis. Proteins placed by automatic annotation (unreviewed entries).

Sub-pathway: CoA from (R)-pantothenate
Step 1 of 5: pantothenate kinase (EC 2.7.1.33). Genes: coaX (ROSMUCSMR3_00511, A0A1V0RK17)
  (R)-pantothenate + ATP = (R)-4'-phosphopantothenate + ADP + H(+) [RHEA:16373]
Step 3 of 5: phosphopantothenoylcysteine decarboxylase (EC 4.1.1.36); phosphopantothenate--cysteine ligase (CTP) (EC 6.3.2.5). Genes: coaBC (ROSMUCSMR3_01239, A0A1V0RLR7)
  N-[(R)-4-phosphopantothenoyl]-L-cysteine + H(+) = (R)-4'-phosphopantetheine + CO2 [RHEA:16793]
  (R)-4'-phosphopantothenate + L-cysteine + CTP = N-[(R)-4-phosphopantothenoyl]-L-cysteine + CMP + diphosphate + H(+) [RHEA:19397]
Step 4 of 5: pantetheine-phosphate adenylyltransferase (EC 2.7.7.3). Genes: coaD (ROSMUCSMR3_03597, A0A1V0RTG9)
  (R)-4'-phosphopantetheine + ATP + H(+) = 3'-dephospho-CoA + diphosphate [RHEA:19801]
Step 5 of 5: dephospho-CoA kinase (EC 2.7.1.24). Genes: coaE (ROSMUCSMR3_02062, A0A1V0RPB3)
  3'-dephospho-CoA + ATP = ADP + CoA + H(+) [RHEA:18245]
